Organism: Mycolicibacterium smegmatis MC2 155. Proteins placed by automatic annotation (unreviewed entries).

Member: dTDP-4-dehydrorhamnose 3,5-epimerase (EC 5.1.3.13). Genes: rfbC (MSMEG_5977, A0R4W4)
  dTDP-4-dehydro-6-deoxy-alpha-D-glucose = dTDP-4-dehydro-beta-L-rhamnose [RHEA:16969]

Pathway: dTDP-L-rhamnose biosynthesis (carbohydrate biosynthesis) in Mycolicibacterium smegmatis MC2 155.
